Steroid biosynthesis - Oceanobacillus iheyensis
KEGG pathway oih00100
Organism: Oceanobacillus iheyensis (Prokaryotes > Bacteria > Bacilli > Oceanobacillus)
The steps and any description are KEGG's general ones. This genome's genes are matched to them by orthology.
Class: Metabolism > Lipid metabolism

Reactions
- trans,trans-Farnesyl diphosphate => Presqualene diphosphate. 2 trans,trans-Farnesyl diphosphate <=> Diphosphate + Presqualene diphosphate (R00702, EC 2.5.1.21). Catalysed by farnesyl-diphosphate farnesyltransferase: OB0469.
- Presqualene diphosphate => Squalene. Presqualene diphosphate + NADPH + H+ <=> Diphosphate + Squalene + NADP+ (R02872, EC 2.5.1.21). Catalysed by farnesyl-diphosphate farnesyltransferase: OB0469.
